# Cytoskeleton organisation > microfilament network > myosin microfilament-based motor protein activities > myosin adaptor protein (MadB)

Organism: Oryza sativa ssp. japonica
Source: MapMan bin assignment (PLAZA 5.0)

Genes assigned to this bin (3):
- LOC4346468 (protein CLMP1)
- LOC4345203 (HSP-interacting protein)
- LOC4347818 (protein PHOX1)

Identifier: 20.2.4.5
Parent bin: Cytoskeleton organisation > microfilament network > myosin microfilament-based motor protein activities
